# Cell cycle > interphase > DNA replication > elongation > DNA polymerase alpha complex > POLA2 replication fork tethering component

Organism: Chondrus crispus
Source: MapMan bin assignment (Mercator4 X4, Ensembl Plants 39)

Genes assigned to this bin (1):
- CHC_T00003199001 (hypothetical protein)

Identifier: 13.2.2.3.1.2
Parent bin: Cell cycle > interphase > DNA replication > elongation > DNA polymerase alpha complex
